One subsystem of AGORA2 Lactobacillus plantarum ZJ316, a genome-scale metabolic model of Lactobacillus plantarum ZJ316, version 2.01: 3 reactions and 7 genes.
Reactions are grouped by the subsystem they have in other AGORA2 strains.

1. Trimetaphosphate hydrolase
   H2O + Trimetaphosphate <-> H+ + triphosphate(5-)  (cytoplasm)
   Genes: WP_003640928.1

2. triphosphoribosyl-dephospho-CoA synthase
   ATP + Dephospho-CoA + H+ <-> Adenine + 2-(5-triphosphoribosyl)-3-dephospho-CoA  (cytoplasm)
   Genes: ZJ316_RS12490 or upp [WP_003639227.1] or WP_043992942.1 or ZJ316_RS08510 or ZJ316_RS11315

3. Peptide-methionine thioredoxin-disulfide S-oxidoreductase
   H2O + Peptide-L-methionine + Oxidized thioredoxin <-> Peptide-L-methionine (R)-S-oxide + Reduced thioredoxin  (cytoplasm)
   Genes: ZJ316_RS08725

Subsystem: Others